All-trans-retinol 13,14-reductase (Uncharacterized protein, CELE_F37C4.6, UniProt O61196)

Organism: Caenorhabditis elegans

Reactions catalysed:
Vitamin A + Reduced acceptor => All-trans-13,14-dihydroretinol + Acceptor